# Slc19a2
Organism: Mus musculus (translated from human by orthology)
Evidence: text mining, prediction, high-throughput screens or automatic expansion of pathway diagrams; not curated as such by hand
Identifier: Q9EQN9
Protein name: Thiamine transporter 1

Text-mined or predicted regulation:
- Transcription factors without a cited paper, each regulates transcription of Slc19a2: Cebpa, Ctcf, Esr1, Fos, Foxa1, Gata3, Hnf4a, Mitf, Sox2, Stat1, Tfap2c [PAZAR, DoRothEA confidence D]